Lipoic acid metabolism - Thermococcus sp. 2319x1
KEGG pathway thv00785
Organism: Thermococcus sp. 2319x1 (Prokaryotes > Archaea > Methanobacteriota > Thermococcus)
Projected from a reference pathway through KEGG orthologs, so not all of it need apply to this organism.
Class: Metabolism > Metabolism of cofactors and vitamins

Glycine cleavage system (module M00621, partly present)
(1) Glycine + Lipoylprotein <=> [Protein]-S8-aminomethyldihydrolipoyllysine + CO2 (R03425, EC 1.4.4.2). Catalysed by glycine cleavage system P protein (glycine dehydrogenase) subunit 1: ADU37_CDS09610; glycine cleavage system P protein (glycine dehydrogenase) subunit 2: ADU37_CDS09620.
(2) [Protein]-S8-aminomethyldihydrolipoyllysine + Tetrahydrofolate <=> Dihydrolipoylprotein + 5,10-Methylenetetrahydrofolate + Ammonia (R04125, EC 2.1.2.10). Catalysed by glycine cleavage system T protein (aminomethyltransferase): ADU37_CDS12030.
(3) Dihydrolipoylprotein <=> Lipoylprotein. Reaction R03815. No gene is listed for this step.
(4) From the substrate of step 2: Glycine + Tetrahydrofolate => Ammonia + 5,10-Methylenetetrahydrofolate. Glycine + Tetrahydrofolate + NAD+ <=> 5,10-Methylenetetrahydrofolate + Ammonia + CO2 + NADH + H+ (R01221, EC 1.4.1.27). Catalysed by glycine cleavage system P protein (glycine dehydrogenase) subunit 1: ADU37_CDS09610; glycine cleavage system P protein (glycine dehydrogenase) subunit 2: ADU37_CDS09620; glycine cleavage system T protein (aminomethyltransferase): ADU37_CDS12030; glycine cleavage system H protein: ADU37_CDS01940.

Further reactions
[Glycine cleavage system H]-N6-octanoyl-L-lysine <=> Dihydrolipoylprotein (R12691). Catalysed by lipoyl synthase: ADU37_CDS13170; lipoyl synthase: ADU37_CDS02110.
(R)-Lipoate => Lipoyl-AMP. ATP + (R)-Lipoate <=> Diphosphate + Lipoyl-AMP (R07770, EC 6.3.1.20). Catalysed by lipoate---protein ligase: ADU37_CDS07860, ADU37_CDS20630.
Octanoic acid => [Lipoyl-carrier protein E2]-N6-octanoyl-L-lysine. ATP + Octanoic acid + Lipoyl-carrier protein E2 <=> [Lipoyl-carrier protein E2]-N6-octanoyl-L-lysine + AMP + Diphosphate (R12429, EC 6.3.1.20). Catalysed by lipoate---protein ligase: ADU37_CDS07860, ADU37_CDS20630.
(R)-Lipoate => Lipoylprotein. ATP + (R)-Lipoate + Glycine cleavage system H <=> Lipoylprotein + AMP + Diphosphate (R12433, EC 6.3.1.20). Catalysed by lipoate---protein ligase: ADU37_CDS07860, ADU37_CDS20630.
Dihydrolipoate => Dihydrolipoyl-AMP. ATP + Dihydrolipoate <=> Dihydrolipoyl-AMP + Diphosphate (R12434). Catalysed by lipoate---protein ligase: ADU37_CDS07860, ADU37_CDS20630.
(R)-Lipoate => Enzyme N6-(lipoyl)lysine. ATP + (R)-Lipoate + Lipoyl-carrier protein E2 <=> Enzyme N6-(lipoyl)lysine + AMP + Diphosphate (R12449, EC 6.3.1.20). Catalysed by lipoate---protein ligase: ADU37_CDS07860, ADU37_CDS20630.

Modules complete in this genome
Pyruvate oxidation, pyruvate => acetyl-CoA (M00307)
